Organism: Homo sapiens

Components:
1. FUCA1 (Tissue alpha-L-fucosidase, UniProt P04066)
2. MARK3 (MAP/microtubule affinity-regulating kinase 3, UniProt P27448)
3. MARK2 (Serine/threonine-protein kinase MARK2, UniProt Q7KZI7)
4. MARK1 (Serine/threonine-protein kinase MARK1, UniProt Q9P0L2)
5. CERT1 (Ceramide transfer protein, UniProt Q9Y5P4)

hu.MAP: huMAP3_10561.1
Evidence: machine learning method evidence used in automatic assertion (ECO:0008004)

Complex: Predicted complex CERT1-FUCA1-MARK1-MARK2 and others
Complex Portal accession: CPX-19774